A KEGG organism pathway
Organism: Arthrobacter woluwensis (Prokaryotes > Bacteria > Actinomycetota > Arthrobacter)
Genes are placed on KEGG's reference pathway by orthology. The organism may not use every step.
Only part of this genome's gene assignments is listed here.

Reactions
  UDP-N-acetyl-alpha-D-glucosamine => UDP-N-acetyl-3-(1-carboxyvinyl)-D-glucosamine. Phosphoenolpyruvate + UDP-N-acetyl-alpha-D-glucosamine <=> UDP-N-acetyl-3-(1-carboxyvinyl)-D-glucosamine + Orthophosphate (R00660, EC 2.5.1.7). Catalysed by UDP-N-acetylglucosamine 1-carboxyvinyltransferase: G8758_12905.
  MurAc(oyl-L-Ala-D-gamma-Glu-L-Lys-D-Ala-D-Ala)-diphospho-undecaprenol => Undecaprenyl-diphospho-N-acetylmuramoyl-(N-acetylglucosamine)-L-alanyl-gamma-D-glutamyl-L-lysyl-D-alanyl-D-alanine. MurAc(oyl-L-Ala-D-gamma-Glu-L-Lys-D-Ala-D-Ala)-diphospho-undecaprenol + UDP-N-acetyl-alpha-D-glucosamine <=> Undecaprenyl-diphospho-N-acetylmuramoyl-(N-acetylglucosamine)-L-alanyl-gamma-D-glutamyl-L-lysyl-D-alanyl-D-alanine + UDP (R05662, EC 2.4.1.227). Catalysed by UDP-N-acetylglucosamine--N-acetylmuramyl-(pentapeptide) pyrophosphoryl-undecaprenol N-acetylglucosamine transferase: murG (G8758_03785).
  Undecaprenyl-diphospho-N-acetylmuramoyl-L-alanyl-D-glutamyl-meso-2,6-diaminopimeloyl-D-alanyl-D-alanine => Undecaprenyl-diphospho-N-acetylmuramoyl-(N-acetylglucosamine)-L-alanyl-D-glutamyl-meso-2,6-diaminopimeloyl-D-alanyl-D-alanine. Undecaprenyl-diphospho-N-acetylmuramoyl-L-alanyl-D-glutamyl-meso-2,6-diaminopimeloyl-D-alanyl-D-alanine + UDP-N-acetyl-alpha-D-glucosamine <=> Undecaprenyl-diphospho-N-acetylmuramoyl-(N-acetylglucosamine)-L-alanyl-D-glutamyl-meso-2,6-diaminopimeloyl-D-alanyl-D-alanine + UDP (R05032, EC 2.4.1.227). Catalysed by UDP-N-acetylglucosamine--N-acetylmuramyl-(pentapeptide) pyrophosphoryl-undecaprenol N-acetylglucosamine transferase: murG.
  di-trans,poly-cis-Undecaprenyl diphosphate => di-trans,poly-cis-Undecaprenyl phosphate. di-trans,poly-cis-Undecaprenyl diphosphate + H2O <=> di-trans,poly-cis-Undecaprenyl phosphate + Orthophosphate (R05627, EC 3.6.1.27). Catalysed by undecaprenyl-diphosphatase: G8758_05310.

Other genes on the map
  G8758_13840: FtsW/RodA/SpoVE family cell cycle protein [K03588; EC 2.4.99.28]
  G8758_13835: penicillin-binding protein 2 [K05364]
  dacB (G8758_14225): serine-type D-Ala-D-Ala carboxypeptidase/endopeptidase (penicillin-binding protein 4) [K07259; EC 3.4.16.4, 3.4.21.-]
  G8758_09820: M15 family metallopeptidase [K07260; EC 3.4.17.14]
  G8758_12125: M15 family metallopeptidase [K07260; EC 3.4.17.14]

The pathway described above: Peptidoglycan biosynthesis - Arthrobacter woluwensis
KEGG pathway aww00550
Class: Metabolism > Glycan biosynthesis and metabolism
